Organism: Spirodela polyrhiza
Source: PlantRegMap
Method: promoter scan with the factor's binding motif, no further support

Genes with the motif in their promoter (208):
Spipo0G0021600, Spipo0G0024200, Spipo0G0026500, Spipo0G0027900, Spipo0G0040000, Spipo0G0071800, Spipo0G0085700, Spipo0G0106400, Spipo0G0133000, Spipo0G0145600, Spipo0G0190200, Spipo10G0016100, Spipo10G0038900, Spipo10G0054500, Spipo11G0008100, Spipo11G0013800, Spipo11G0022500, Spipo11G0023800, Spipo11G0030800, Spipo11G0031000, Spipo11G0033000, Spipo11G0050100, Spipo11G0056300, Spipo11G0063800, Spipo12G0001900,
Spipo12G0003800, Spipo12G0007100, Spipo12G0015300, Spipo12G0023100, Spipo12G0023900, Spipo12G0033000, Spipo12G0033600, Spipo13G0025700, Spipo13G0031500, Spipo13G0032100, Spipo13G0032400, Spipo13G0033500, Spipo13G0039200, Spipo13G0050000, Spipo13G0050600, Spipo14G0007000, Spipo14G0012800, Spipo14G0015900, Spipo14G0018800, Spipo14G0021000, Spipo14G0041900, Spipo14G0048400, Spipo14G0052400, Spipo14G0053900, Spipo15G0008500,
Spipo15G0015900, Spipo15G0025600, Spipo15G0036000, Spipo15G0036800, Spipo15G0046100, Spipo16G0003400, Spipo16G0009600, Spipo16G0016800, Spipo16G0018600, Spipo16G0021300, Spipo16G0021500, Spipo16G0023300, Spipo16G0025800, Spipo16G0055700, Spipo17G0036900, Spipo17G0037000, Spipo17G0038900, Spipo18G0008700, Spipo18G0012000, Spipo18G0020000, Spipo18G0020300, Spipo18G0024700, Spipo18G0030900, Spipo19G0002700, Spipo19G0003400,
Spipo19G0003900, Spipo19G0010200, Spipo19G0021600, Spipo19G0021700, Spipo19G0026700, Spipo19G0027300, Spipo1G0000500, Spipo1G0010500, Spipo1G0013500, Spipo1G0016900, Spipo1G0034300, Spipo1G0037800, Spipo1G0046300, Spipo1G0062900, Spipo1G0066600, Spipo1G0087000, Spipo1G0092800, Spipo1G0121500, Spipo1G0125800, Spipo20G0004600, Spipo20G0007400, Spipo20G0020200, Spipo20G0021200, Spipo20G0031700, Spipo21G0006500,
Spipo21G0008900, Spipo21G0030500, Spipo21G0035500, Spipo21G0043600, Spipo22G0008300, Spipo22G0010000, Spipo22G0013500, Spipo22G0020900, Spipo22G0024800, Spipo22G0034800, Spipo22G0039100, Spipo23G0026000, Spipo24G0003500, Spipo24G0013900, Spipo24G0017600, Spipo24G0019800, Spipo25G0003400, Spipo25G0010100, Spipo25G0013300, Spipo26G0009000, Spipo28G0013500, Spipo28G0014000, Spipo28G0026900, Spipo28G0027000, Spipo29G0015200,
Spipo29G0017300, Spipo2G0001300, Spipo2G0001400, Spipo2G0004700, Spipo2G0004800, Spipo2G0005900, Spipo2G0015300, Spipo2G0017100, Spipo2G0048200, Spipo2G0050300, Spipo2G0052900, Spipo2G0066200, Spipo2G0078900, Spipo2G0111600, Spipo2G0112300, Spipo2G0124100, Spipo2G0124200, Spipo30G0007700, Spipo30G0014000, Spipo30G0015300, Spipo31G0009000, Spipo32G0002200, Spipo3G0019400, Spipo3G0033500, Spipo3G0042000,
Spipo3G0043800, Spipo3G0047600, Spipo3G0049200, Spipo3G0056500, Spipo3G0058800, Spipo3G0070900, Spipo3G0072800, Spipo3G0105500, Spipo4G0006500, Spipo4G0017800, Spipo4G0035500, Spipo4G0073100, Spipo4G0075200, Spipo4G0083900, Spipo4G0094700, Spipo4G0098200, Spipo4G0101300, Spipo4G0108100, Spipo4G0109900, Spipo5G0021400, Spipo5G0029000, Spipo5G0034200, Spipo5G0034300, Spipo5G0053400, Spipo5G0055000,
Spipo6G0042500, Spipo6G0044200, Spipo6G0050100, Spipo6G0056200, Spipo6G0060400, Spipo6G0061300, Spipo7G0005500, Spipo7G0006500, Spipo7G0008900, Spipo7G0029800, Spipo7G0042300, Spipo7G0048400, Spipo7G0057300, Spipo7G0060900, Spipo8G0015000, Spipo8G0019700, Spipo8G0020800, Spipo8G0040000, Spipo8G0045300, Spipo8G0045400, Spipo8G0064300, Spipo8G0065800, Spipo9G0007600, Spipo9G0014700, Spipo9G0017600,
Spipo9G0021200, Spipo9G0024800, Spipo9G0031700, Spipo9G0038500, Spipo9G0055200, Spipo9G0064900, Spipo9G0065900, Spipo9G0066700

Regulon: Spipo7G0024200 targets
